Organism: Mus musculus (translated from human by orthology)

Regulation collected from pathway and interaction resources:
Mapk11 (Mitogen-activated protein kinase 11) acts on [this gene product] [PhosphoSite, dbPTM, iPTMnet; PMID 18950637, 21858082, 17081983, 18669648, 19413330, 19690332]
Mapk8 activates [this gene product] [ELM, PhosphoNetworks, Wang; PMID 25301550, 26538579]
Mapk9 (Mitogen-activated protein kinase 9) acts on [this gene product] [HPRD, PhosphoPoint; PMID 8649858]
Ptp4a1 (Protein tyrosine phosphatase type IVA 1) inhibits [this gene product] [DEPOD, HPRD, Lit-BM-17, Wang; PMID 11278933]
Taf12 (Transcription initiation factor TFIID subunit 12) activates [this gene product] [HPRD, SIGNOR; PMID 15735663]
Taf4 inhibits [this gene product] [HPRD, SIGNOR; PMID 15735663]
Signalling regulators without a cited paper, each inhibits [this gene product]: Sumo1 [Wang]
Ar (Androgen receptor) regulates transcription of [this gene product] [HTRIdb; PMID 20610535]
Foxp3 (Forkhead box protein P3) regulates transcription of [this gene product] [HTRIdb; PMID 20554955]
Myc (Myc proto-oncogene protein) induces transcription of [this gene product] [DoRothEA-A, HTRI, HTRIdb, RegNetwork, TRED, DoRothEA confidence A; PMID 12695333]
Taf12 (Transcription initiation factor TFIID subunit 12) induces transcription of [this gene product] [GOA; PMID 17264123]
Taf4 represses transcription of [this gene product] [TRRUST; PMID 16205117]
Tp53 (Cellular tumor antigen p53) induces transcription of [this gene product] [HTRI, HTRIdb, DoRothEA confidence D; PMID 16980608]
Binding partners, no direction known: Atf2 [HINT, HPRD, IntAct; PMID 20102225, 33961781, 12805554]; Bach1 [HINT, IntAct; PMID 20102225, 33961781]; Fos [HINT, HPRD, IntAct; PMID 20102225, 33961781, 15867431]; Fosl2 [HINT, IntAct; PMID 20102225, 33961781]; Jun [HINT, IntAct; PMID 20102225, 25609649, 35271311]; Junb [HINT, IntAct; PMID 20102225, 33961781]

Target: Gm28047
Identifier: Q3US59